A KEGG organism pathway
Organism: Desulfoferula mesophila (Prokaryotes > Bacteria > Thermodesulfobacteriota > Desulfoferula)
Genes are placed on KEGG's reference pathway by orthology. The organism may not use every step.

Interactions and regulation (reference wiring, genes placed by orthology)
- Key: -> activation, -| inhibition, => induced expression, =| repressed expression, --- binding, -+- dissociation, ..> indirect effect, -/- lost interaction, ... state change.
- Orthophosphate is linked to the complex of pstB + FAK_04140 [pstA] + pstC + FAK_04180 [pstS] (relation type not given)
- Tungstate is linked to the complex of tupC + tupB + tupA (relation type not given)
- Lipopolysaccharide is linked to the complex of FAK_35770 [wzt] + FAK_35760 [wzm] (relation type not given)
- Alkanesulfonate is linked to the complex of FAK_15740 [ssuB] + FAK_31580 [ssuC]/FAK_31600 [ssuC] + FAK_31610 [ssuA] (relation type not given)
- Molybdate is linked to the complex of modF + FAK_12630 [modC] + FAK_12640 [modB] + FAK_12650 [modA] (relation type not given)
- Lipoprotein is linked to the complex of lolD + lolE/FAK_24000 [lolC_E_F] (relation type not given)
- Lipopolysaccharide is linked to the complex of lptB + lptG + lptF (relation type not given)
- Maltose/Maltodextrin is linked to FAK_37620 [malK] (relation type not given)
- Betaine/Choline/L-Proline is linked to the complex of FAK_02670 [proV] + FAK_02680 [proW] + FAK_02690 [proX] (relation type not given)
- Galactose oligosaccharide/Cyclomaltodextrin/Maltodextrin is linked to FAK_37620 [malK] (relation type not given)
- L-Valine/L-Leucine/L-Isoleucine is linked to the complex of livF group (livF, FAK_04980 [livF], FAK_06650 [livF], FAK_07160 [livF], FAK_08410 [livF], FAK_10130 [livF], FAK_11730 [livF], FAK_12030 [livF], FAK_12110 [livF], FAK_13080 [livF], FAK_13490 [livF], FAK_13680 [livF], FAK_15850 [livF], FAK_16140 [livF], FAK_17090 [livF], FAK_17700 [livF], FAK_18030 [livF], FAK_18400 [livF], FAK_22400 [livF], FAK_26880 [livF], FAK_29670 [livF], FAK_30410 [livF], FAK_31890 [livF]) + livG group (livG, FAK_08250 [livG], FAK_04970 [livG], FAK_06660 [livG], FAK_07150 [livG], FAK_08400 [livG], FAK_10120 [livG], FAK_11720 [livG], FAK_12020 [livG], FAK_12100 [livG], FAK_13070 [livG], FAK_13690 [livG], FAK_15840 [livG], FAK_16130 [livG], FAK_17080 [livG], FAK_17710 [livG], FAK_18020 [livG], FAK_18390 [livG], FAK_22450 [livG], FAK_26890 [livG], FAK_29660 [livG], FAK_31880 [livG]) + livM group (livM, FAK_04960 [livM], FAK_06670 [livM], FAK_07140 [livM], FAK_08250 [livG], FAK_08390 [livM], FAK_11710 [livM], FAK_12010 [livM], FAK_12090 [livM], FAK_13060 [livM], FAK_13510 [livM], FAK_13670 [livM], FAK_15830 [livM], FAK_16120 [livM], FAK_17060 [livM], FAK_18010 [livM], FAK_18380 [livM], FAK_22420 [livM], FAK_26900 [livM], FAK_29700 [livM]) + livH group (livH, FAK_04950 [livH], FAK_06680 [livH], FAK_07130 [livH], FAK_08240 [livH], FAK_08380 [livH], FAK_10100 [livH], FAK_11700 [livH], FAK_12000 [livH], FAK_12080 [livH], FAK_13050 [livH], FAK_13500 [livH], FAK_13660 [livH], FAK_15820 [livH], FAK_16110 [livH], FAK_17050 [livH], FAK_17690 [livH], FAK_18000 [livH], FAK_18370 [livH], FAK_22430 [livH], FAK_26910 [livH], FAK_29690 [livH], FAK_31860 [livH]) + livK-1 group (livK-1, livA, livK, FAK_04940 [livK], FAK_06640 [livK], FAK_07120 [livK], FAK_08230 [livK], FAK_08420 [livK], FAK_09030 [livK], FAK_10090 [livK], FAK_11690 [livK], FAK_11990 [livK], FAK_12060 [livK], FAK_13040 [livK], FAK_13470 [livK], FAK_13700 [livK], FAK_15860 [livK], FAK_16100 [livK], FAK_17040 [livK], FAK_17720 [livK], FAK_17990 [livK], FAK_18360 [livK], FAK_22410 [livK], FAK_26870 [livK], FAK_29680 [livK], FAK_31870 [livK]) (relation type not given)
- Mannitol/D-Sorbitol is linked to FAK_37620 [malK] (relation type not given)
- Oligopeptide is linked to FAK_30590 [oppD]/FAK_36870 [oppD] (relation type not given)
- alpha,alpha-Trehalose/Maltose is linked to the complex of FAK_37620 [malK] + malG + FAK_37640 [thuF] + FAK_37650 [thuE] (relation type not given)
- Glutathione is linked to FAK_36850 [gsiC] (relation type not given)
- Phospholipid is linked to the complex of FAK_04270 [mlaF]/FAK_05130 [mlaF]/FAK_14600 [mlaF] + FAK_04260 [mlaE]/FAK_05140 [mlaE]/FAK_14590 [mlaE] + FAK_04280 [mlaD]/FAK_14610 [mlaD] (relation type not given)
- Zinc cation is linked to the complex of FAK_04060 [znuC] + FAK_04050 [znuB] + FAK_03000 [znuA] (relation type not given)
- AI-2/D-Ribose/D-Xylose is linked to FAK_16380 [rbsC] (relation type not given)
- Biotin is linked to FAK_10360 [bioN] (relation type not given)
- myo-Inositol is linked to rbsA2 (relation type not given)

Genes
- tupA (FAK_16290): tungsten ABC transporter substrate-binding protein [K05772]
- tupB (FAK_16270): ABC transporter permease [K05773]
- tupC (FAK_16280): tungstate ABC transporter ATP-binding protein [K06857; EC 7.3.2.6]
- FAK_31610: hypothetical protein [K15553]
- FAK_31580: ABC transporter permease [K15554]
- FAK_31600: ABC transporter permease [K15554]
- FAK_15740: ABC transporter ATP-binding protein [K15555; EC 7.6.2.14]
- FAK_12650: molybdate ABC transporter substrate-binding protein [K02020]
- FAK_12640: molybdate ABC transporter permease [K02018]
- FAK_12630: hypothetical protein [K02017; EC 7.3.2.5]
- modF (FAK_19150): molybdate ABC transporter ATP-binding protein ModF [K05776]
- FAK_02690: glycine/betaine ABC transporter substrate-binding protein [K02002]
- FAK_02680: ABC transporter permease [K02001]
- FAK_02670: glycine/betaine ABC transporter ATP-binding protein [K02000; EC 7.6.2.9]
- FAK_37620: maltose ABC transporter ATP-binding protein [K10111; EC 7.5.2.-]
- FAK_37650: sugar ABC transporter substrate-binding protein [K10236]
- FAK_37640: ABC transporter permease [K10237]
- malG (FAK_37630): sugar ABC transporter permease [K10238]
- FAK_04280: ABC transporter substrate-binding protein [K02067]
- FAK_05120: paraquat-inducible protein
- FAK_14610: hypothetical protein [K02067]
- FAK_04260: ABC transporter permease [K02066]
- FAK_05140: ABC transporter permease [K02066]
- FAK_14590: ABC transporter permease [K02066]
- FAK_04270: ABC transporter ATP-binding protein [K02065]
- FAK_05130: ABC transporter ATP-binding protein [K02065]
- FAK_14600: ABC transporter ATP-binding protein [K02065]
- FAK_16380: ABC transporter permease [K10440]
- rbsA2 (FAK_16370): sugar ABC transporter ATP-binding protein [K17215]
- FAK_04180: phosphate ABC transporter substrate-binding protein [K02040]
- pstC (FAK_04150): phosphate transport system permease protein [K02037]
- FAK_04140: phosphate transport system permease protein PstA [K02038]
- pstB (FAK_04130): phosphate import ATP-binding protein PstB [K02036; EC 7.3.2.1]
- FAK_04940: branched-chain amino acid ABC transporter substrate-binding protein [K01999]
- FAK_06640: ABC transporter substrate-binding protein [K01999]
- FAK_07120: amino acid ABC transporter substrate-binding protein [K01999]
- livK-1 (FAK_07660): branched-chain amino acid ABC transporter substrate-binding protein [K01999]
- FAK_08230: branched-chain amino acid ABC transporter substrate-binding protein [K01999]
- FAK_08420: branched-chain amino acid ABC transporter substrate-binding protein [K01999]
- FAK_09030: ABC transporter substrate-binding protein [K01999]
- FAK_10090: branched chain amino acid ABC transporter substrate-binding protein [K01999]
- FAK_11690: hypothetical protein [K01999]
- FAK_11990: twin-arginine translocation pathway signal protein [K01999]
- FAK_12060: amino acid ABC transporter substrate-binding protein [K01999]
- livA (FAK_12070): branched-chain amino acid ABC transporter substrate-binding protein [K01999]
- FAK_13040: amino acid ABC transporter substrate-binding protein [K01999]
- FAK_13470: ABC transporter ATP-binding protein [K01999]
- FAK_13700: ABC transporter substrate-binding protein [K01999]
- FAK_15860: branched-chain amino acid ABC transporter substrate-binding protein [K01999]
- FAK_16100: amino acid ABC transporter substrate-binding protein [K01999]
- FAK_17040: ABC transporter substrate-binding protein [K01999]
- FAK_17720: ABC transporter substrate-binding protein [K01999]
- FAK_17990: ABC transporter substrate-binding protein [K01999]
- FAK_18360: ABC transporter substrate-binding protein [K01999]
- FAK_22410: branched-chain amino acid ABC transporter substrate-binding protein [K01999]
- FAK_26870: ABC transporter substrate-binding protein [K01999]
- FAK_29680: ABC transporter substrate-binding protein [K01999]
- livK (FAK_30420): amino acid ABC transporter substrate-binding protein [K01999]
- FAK_31870: branched-chain amino acid ABC transporter substrate-binding protein [K01999]
- FAK_04950: branched-chain amino acid ABC transporter permease [K01997]
- FAK_06680: branched-chain amino acid ABC transporter permease [K01997]
- FAK_07130: branched-chain amino acid ABC transporter permease [K01997]
- livH (FAK_07610): branched-chain amino acid ABC transporter permease [K01997]
- FAK_08240: branched-chain amino acid ABC transporter permease [K01997]
- FAK_08380: branched-chain amino acid ABC transporter permease [K01997]
- FAK_10100: branched-chain amino acid ABC transporter permease [K01997]
- FAK_11700: branched-chain amino acid ABC transporter permease [K01997]
- FAK_12000: hypothetical protein [K01997]
- FAK_12080: branched-chain amino acid ABC transporter permease [K01997]
- FAK_13050: branched-chain amino acid ABC transporter permease [K01997]
- FAK_13500: branched-chain amino acid ABC transporter permease [K01997]
- FAK_13660: branched-chain amino acid ABC transporter permease [K01997]
- FAK_15820: branched-chain amino acid ABC transporter permease [K01997]
- FAK_16110: branched-chain amino acid ABC transporter permease [K01997]
- FAK_17050: branched-chain amino acid ABC transporter permease [K01997]
- FAK_17690: branched-chain amino acid ABC transporter permease [K01997]
- FAK_18000: branched-chain amino acid ABC transporter permease [K01997]
- FAK_18370: hypothetical protein [K01997]
- FAK_22430: branched-chain amino acid ABC transporter permease [K01997]
- FAK_26910: branched-chain amino acid ABC transporter permease [K01997]
- FAK_29690: branched-chain amino acid ABC transporter permease [K01997]
- livH (FAK_30440): branched-chain amino acid ABC transporter permease [K01997]
- FAK_31860: branched-chain amino acid ABC transporter permease [K01997]
- FAK_04960: branched-chain amino acid ABC transporter permease [K01998]
- FAK_06670: branched-chain amino acid ABC transporter permease [K01998]
- FAK_07140: ABC transporter [K01998]
- livM (FAK_07620): branched-chain amino acid ABC transporter permease [K01998]
- FAK_08250: metal-dependent hydrolase [K01995, K01998]
- FAK_08390: branched-chain amino acid ABC transporter permease [K01998]
- FAK_11710: branched-chain amino acid ABC transporter permease [K01998]
- FAK_12010: branched-chain amino acid ABC transporter permease [K01998]
- FAK_12090: branched-chain amino acid ABC transporter permease [K01998]
- FAK_13060: amino acid ABC transporter permease [K01998]
- FAK_13510: branched-chain amino acid ABC transporter permease [K01998]
- FAK_13670: branched-chain amino acid ABC transporter permease [K01998]
- FAK_15830: branched-chain amino acid ABC transporter permease [K01998]
- FAK_16120: branched-chain amino acid ABC transporter permease [K01998]
- FAK_17060: branched-chain amino acid ABC transporter permease [K01998]
- livM (FAK_17680): branched-chain amino acid ABC transporter permease [K01998]
- FAK_18010: branched-chain amino acid ABC transporter permease [K01998]
- FAK_18380: hypothetical protein [K01998]
- FAK_22420: branched-chain amino acid ABC transporter permease [K01998]
- FAK_26900: branched-chain amino acid ABC transporter permease [K01998]
- FAK_29700: branched-chain amino acid ABC transporter permease [K01998]
- livM (FAK_30430): branched-chain amino acid ABC transporter permease [K01998]
- livM (FAK_31850): branched-chain amino acid ABC transporter permease [K01998]
- FAK_04970: ABC transporter ATP-binding protein [K01995]
- FAK_06660: ABC transporter ATP-binding protein [K01995]
- FAK_07150: ABC transporter ATP-binding protein [K01995]
- livG (FAK_07630): ABC transporter ATP-binding protein [K01995]
- FAK_08400: ABC transporter ATP-binding protein [K01995]
- FAK_10120: ABC transporter ATP-binding protein [K01995]
- FAK_11720: ABC transporter ATP-binding protein [K01995]
- FAK_12020: ABC transporter ATP-binding protein [K01995]
- FAK_12100: ABC transporter ATP-binding protein [K01995]
- FAK_13070: ABC transporter ATP-binding protein [K01995]
- FAK_13690: ABC transporter ATP-binding protein [K01995]
- FAK_15840: ABC transporter ATP-binding protein [K01995]
- FAK_16130: ABC transporter ATP-binding protein [K01995]
- FAK_17080: ABC transporter ATP-binding protein [K01995]
- FAK_17710: ABC transporter ATP-binding protein [K01995]
- FAK_18020: ABC transporter ATP-binding protein [K01995]
- FAK_18390: ABC transporter ATP-binding protein [K01995]
- FAK_22450: ABC transporter ATP-binding protein [K01995]
- FAK_26890: ABC transporter ATP-binding protein [K01995]
- FAK_29660: ABC transporter ATP-binding protein [K01995]
- livG (FAK_30450): ABC transporter ATP-binding protein [K01995]
- FAK_31880: ABC transporter ATP-binding protein [K01995]
- FAK_04980: ABC transporter ATP-binding protein [K01996]
- FAK_06650: ABC transporter ATP-binding protein [K01996]
- FAK_07160: ABC transporter ATP-binding protein [K01996]
- livF (FAK_07640): ABC transporter ATP-binding protein [K01996]
- livF (FAK_08260): ABC transporter ATP-binding protein [K01996]
- FAK_08410: ABC transporter ATP-binding protein [K01996]
- FAK_10130: ABC transporter ATP-binding protein [K01996]
- FAK_11730: ABC transporter ATP-binding protein [K01996]
- FAK_12030: ABC transporter ATP-binding protein [K01996]
- FAK_12110: ABC transporter ATP-binding protein [K01996]
- FAK_13080: ABC transporter ATP-binding protein [K01996]
- FAK_13490: ABC transporter ATP-binding protein [K01996]
- FAK_13680: ABC transporter ATP-binding protein [K01996]
- FAK_15850: ABC transporter ATP-binding protein [K01996]
- FAK_16140: ABC transporter ATP-binding protein [K01996]
- FAK_17090: ABC transporter ATP-binding protein [K01996]
- FAK_17700: ABC transporter ATP-binding protein [K01996]
- FAK_18030: ABC transporter ATP-binding protein [K01996]
- FAK_18400: ABC transporter ATP-binding protein [K01996]
- FAK_22400: ABC transporter ATP-binding protein [K01996]
- FAK_26880: ABC transporter ATP-binding protein [K01996]
- FAK_29670: ABC transporter ATP-binding protein [K01996]
- FAK_30410: ABC transporter ATP-binding protein [K01996]
- FAK_31890: ABC transporter ATP-binding protein [K01996]
- FAK_30590: ABC transporter ATP-binding protein [K15583]
- FAK_36870: ABC transporter ATP-binding protein [K15583]
- FAK_36850: peptide ABC transporter permease [K13890]
- FAK_03000: cation ABC transporter substrate-binding protein [K09815]
- FAK_04050: metal ABC transporter permease [K09816]
- FAK_04060: ABC transporter ATP-binding protein [K09817; EC 7.2.2.20]
- FAK_10360: hypothetical protein [K16783]
- FAK_35760: transport permease protein [K09690]
- FAK_35770: ABC transporter [K09691; EC 7.5.2.14]
- lolE (FAK_22870): ABC transporter permease [K09808]
- FAK_24000: hypothetical protein [K09808]
- lolD (FAK_22860): lipoprotein-releasing system ATP-binding protein LolD [K09810; EC 7.6.2.-]
- lptF (FAK_28280): LPS export ABC transporter permease LptF [K07091]
- lptG (FAK_28270): LPS export ABC transporter permease LptG [K11720]
- lptB (FAK_21540): ABC transporter ATP-binding protein [K06861; EC 7.5.2.5]
- FAK_20820: hypothetical protein [K09811]
- ftsE (FAK_20810): cell division ATP-binding protein FtsE [K09812]
- msbA (FAK_22770): lipid [K11085; EC 7.5.2.6]
- msbA (FAK_29450): lipid [K11085; EC 7.5.2.6]
- FAK_27960: multidrug ABC transporter ATP-binding protein [K18889]
- FAK_27950: hypothetical protein [K18890]

Compounds on the reference map, across all species
Orthophosphate; L-Glutamate; D-Glucose; Heme; Manganese; Glycine; Zinc cation; L-Alanine; L-Lysine; L-Aspartate; Glutathione; Sulfate; L-Arginine; L-Glutamine; L-Serine; Copper; L-Ornithine; L-Phenylalanine; Urea; Nitrite; Sucrose; sn-Glycerol 3-phosphate; D-Fructose; Oligopeptide; Dipeptide; Choline; Glycerol; Biotin; D-Ribose; L-Leucine; Putrescine; L-Histidine; myo-Inositol; N-Acetyl-D-glucosamine; L-Proline; L-Amino acid; D-Mannose; Cobalt ion; D-Xylose; L-Valine; Cellobiose; L-Threonine; Maltose; Adenosine; Lactose; Nitrate; Taurine; Riboflavin; L-Arabinose; HCO3-; Nickel; Inosine; Uridine; Spermidine; Thiosulfate; Deoxyguanosine; D-Galacturonate; Lipopolysaccharide; Thiamine; Xylitol; Guanosine; Mannitol; L-Isoleucine; 5-Aminolevulinate; Pectate; Cytidine; Carnitine; L-Cystine; Raffinose; Erythritol; Deoxyuridine; Deoxyadenosine; Betaine; D-Sorbitol; D-Methionine; Phospholipid; Deoxycytidine; Choline sulfate; Cyclomaltodextrin; alpha,alpha-Trehalose; Orthophosphoric monoester; Hydroxyproline; Inositol 1-phosphate; 4-Trimethylammoniobutanoate; 4-Amino-5-hydroxymethyl-2-methylpyrimidine; Sodium cation; Cyanate; D-Allose; Phthalate; Xylobiose; Bacitracin; Chitobiose; Nopaline; D-Rhamnose; Xanthosine; Lipoprotein; Maltotriose; Maltodextrin; Oleandomycin; Isomaltotriose; Digalacturonate; 2-Aminoethylphosphonate; Galactose oligosaccharide; Methyl beta-D-galactoside; (E)-4-(Trimethylammonio)but-2-enoate; Octopine; Ciprofloxacin; Melibiose; Deoxyinosine; Vitamin B12; Fe(III)hydroxamate; Fe(III)dicitrate; Fe-enterobactin; Molybdate; Norfloxacin; Capsular polysaccharide; Lipo-oligosaccharide; Teichoic acid; Hemine; Sparfloxacin; Moxifloxacin; Polymyxin B; Colistin sulfate; Fe2+; Fe3+; Alkanesulfonate; Coelichelin; AI-2; Mannopine; Nickel(2+); N-Formyl-4-amino-5-aminomethyl-2-methylpyrimidine; alpha-1,5-L-Arabinobiose; alpha-1,5-L-Arabinotriose; alpha-1,5-L-Arabinotetraose; Aldotetraouronic acid; Tungstate; D-Galactofuranose; S-Methyl-L-cysteine; Maltotetraose

Name of this pathway: ABC transporters - Desulfoferula mesophila
KEGG pathway dmp02010
Class: Environmental Information Processing > Membrane transport

The ATP-binding cassette (ABC) transporters form one of the largest known protein families, and are widespread in bacteria, archaea, and eukaryotes. They couple ATP hydrolysis to active transport of a wide variety of substrates such as ions, sugars, lipids, sterols, peptides, proteins, and drugs. The structure of a prokaryotic ABC transporter usually consists of three components; typically two integral membrane proteins each having six transmembrane segments, two peripheral proteins that bind and hydrolyze ATP, and a periplasmic (or lipoprotein) substrate-binding protein. Many of the genes for the three components form operons as in fact observed in many bacterial and archaeal genomes. On the other hand, in a typical eukaryotic ABC transporter, the membrane spanning protein and the ATP-binding protein are fused, forming a multi-domain protein with the membrane-spanning domain (MSD) and the nucleotide-binding domain (NBD).
